5-methoxycarbonylmethyl-2-thiouridine-tRNA biosynthesis in Malus domestica

Class: tRNA modification. Proteins placed by automatic annotation (unreviewed entries).

Member: molybdopterin-synthase adenylyltransferase (EC 2.7.7.80); molybdopterin synthase sulfurtransferase (EC 2.8.1.11). Genes: MOCS3 (DVH24_003310, A0A498ILF0), MOCS3 (DVH24_004095, A0A498KD51)
  [molybdopterin-synthase sulfur-carrier protein]-C-terminal Gly-Gly + ATP + H(+) = [molybdopterin-synthase sulfur-carrier protein]-C-terminal Gly-Gly-AMP + diphosphate [RHEA:43616]
  [molybdopterin-synthase sulfur-carrier protein]-C-terminal Gly-Gly-AMP + S-sulfanyl-L-cysteinyl-[cysteine desulfurase] + AH2 = [molybdopterin-synthase sulfur-carrier protein]-C-terminal-Gly-aminoethanethioate + L-cysteinyl-[cysteine desulfurase] + A + AMP + 2 H(+) [RHEA:48612]
Member: tRNA carboxymethyluridine synthase (EC 2.3.1.311). Genes: DVH24_039739 (A0A498I1U0)
  uridine(34) in tRNA + acetyl-CoA + S-adenosyl-L-methionine + H2O = 5-(carboxymethyl)uridine(34) in tRNA + 5'-deoxyadenosine + L-methionine + CoA + 2 H(+) [RHEA:61020]
Other members. Genes: DVH24_004826 (A0A498IFJ3), DVH24_005008 (A0A498IG37), NCS6 (DVH24_020057, A0A498JA70), DVH24_024025 (A0A498JM06), DVH24_001067 (A0A498K596), DVH24_014494 (A0A498KJM0), DVH24_023126 (A0A498KTF8), DVH24_023206 (A0A498KTN0)
